petroselinate biosynthesis in Enterocloster clostridioformis
Subsystem of YL32 (AGStecher/OMM12-Resource), a genome-scale metabolic model of Enterocloster clostridioformis. It holds 25 reactions and 6 genes.

reaction | equation | compartment | EC | gene rule | PMID
(3R)-3-Hydroxypalmitoyl-[acyl-carrier-protein]:NADP+ oxidoreductase | NADP + R-3-hydroxypalmitoyl-acyl-carrierprotein- <=> H+ + NADPH + 3-oxohexadecanoyl-acp | cytosol | 1.1.1.100 | QQQ98173_1 or QQQ99480_1 or QQR01172_1 | -
(3R)-3-Hydroxyhexanoyl-[acyl-carrier-protein]:NADP+ oxidoreductase | NADP + D-3-Hydroxyhexanoyl-[acp] <=> H+ + NADPH + 3-Oxohexanoyl-[acp] | cytosol | 1.1.1.100 | QQQ98173_1 or QQQ99480_1 or QQR01172_1 | -
(3R)-3-Hydroxybutanoyl-[acyl-carrier protein]:NADP+ oxidoreductase | NADP + (R)-3-Hydroxybutanoyl-[acyl-carrier protein] <=> H+ + NADPH + Acetoacetyl-ACP | cytosol | 1.1.1.100 | QQQ98173_1 or QQQ99480_1 or QQR01172_1 | -
(3R)-3-Hydroxydodecanoyl-[acyl-carrier-protein]:NADP+ oxidoreductase | NADP + D-3-Hydroxydodecanoyl-[acp] <=> H+ + NADPH + 3-oxododecanoyl-acp | cytosol | 1.1.1.100 | QQQ98173_1 or QQQ99480_1 or QQR01172_1 | -
(3R)-3-Hydroxyoctanoyl-[acyl-carrier-protein]:NADP+ oxidoreductase | NADP + (R)-3-Hydroxyoctanoyl-[acyl-carrier protein] <=> H+ + NADPH + 3-oxooctanoyl-acp | cytosol | 1.1.1.100 | QQQ98173_1 or QQQ99480_1 or QQR01172_1 | -
(3R)-3-Hydroxytetradecanoyl-[acyl-carrier-protein]:NADP+ oxidoreductase | NADP + HMA <=> H+ + NADPH + 3-oxotetradecanoyl-acp | cytosol | 1.1.1.100 | QQQ98173_1 or QQQ99480_1 or QQR01172_1 | -
Octanoyl-[acyl-carrier protein]:malonyl-[acyl-carrier-protein] C-acyltransferase (decarboxylating) | H+ + Octanoyl-ACP + Malonyl-acyl-carrierprotein- => CO2 + 3-oxodecanoyl-acp + ACP | cytosol | 2.3.1.179, 2.3.1.41 | QQQ98174_1 or QQQ99480_1 or QQR01172_1 or QQR04041_1 | -
(3R)-3-Hydroxydecanoyl-[acyl-carrier-protein]:NADP+ oxidoreductase | H+ + NADPH + 3-oxodecanoyl-acp => NADP + (R)-3-Hydroxydecanoyl-[acyl-carrier protein] | cytosol | 1.1.1.100 | QQQ98173_1 or QQQ99480_1 or QQR01172_1 | -
Tetradecanoyl-[acyl-carrier protein]:malonyl-[acyl-carrier-protein] C-acyltransferase (decarboxylating) | H+ + Myristoyl-ACP + Malonyl-acyl-carrierprotein- => CO2 + 3-oxohexadecanoyl-acp + ACP | cytosol | 2.3.1.179, 2.3.1.41 | QQQ98174_1 or QQQ99480_1 or QQR01172_1 or QQR04041_1 | -
dodecanoyl-[acyl-carrier-protein]:malonyl-[acyl-carrier-protein] C-acyltransferase (decarboxylating) | H+ + Dodecanoyl-ACP + Malonyl-acyl-carrierprotein- => CO2 + 3-oxotetradecanoyl-acp + ACP | cytosol | 2.3.1.179, 2.3.1.41 | QQQ98174_1 or QQQ99480_1 or QQR01172_1 or QQR04041_1 | -
butyryl-[acyl-carrier protein]:malonyl-[acyl-carrier-protein] C-acyltransferase (decarboxylating) | H+ + Butyryl-ACP + Malonyl-acyl-carrierprotein- => CO2 + 3-Oxohexanoyl-[acp] + ACP | cytosol | 2.3.1.179, 2.3.1.41 | QQQ98174_1 or QQQ99480_1 or QQR01172_1 or QQR04041_1 | -
Acyl-[acyl-carrier-protein]:malonyl-[acyl-carrier-protein] C-acyltransferase (decarboxylating) | H+ + Malonyl-acyl-carrierprotein- + Acetyl-ACP => CO2 + Acetoacetyl-ACP + ACP | cytosol | 2.3.1.179, 2.3.1.41 | QQQ98174_1 or QQQ99480_1 or QQR01172_1 or QQR04041_1 | -
Decanoyl-[acyl-carrier protein]:malonyl-[acyl-carrier-protein] C-acyltransferase (decarboxylating) | H+ + Decanoyl-ACP + Malonyl-acyl-carrierprotein- => CO2 + 3-oxododecanoyl-acp + ACP | cytosol | 2.3.1.179, 2.3.1.41 | QQQ98174_1 or QQQ99480_1 or QQR01172_1 or QQR04041_1 | -
hexanoyl-[acyl-carrier protein]:malonyl-[acyl-carrier-protein] C-acyltransferase (decarboxylating) | H+ + Hexanoyl-ACP + Malonyl-acyl-carrierprotein- => CO2 + 3-oxooctanoyl-acp + ACP | cytosol | 2.3.1.179, 2.3.1.41 | QQQ98174_1 or QQQ99480_1 or QQR01172_1 or QQR04041_1 | -
Dodecanoyl-[acyl-carrier-protein] hydrolase | H2O + Dodecanoyl-ACP => H+ + ACP + ddca | cytosol | 3.1.2.21 | QQR00491_1 | -
3-oxoacyl-[acyl-carrier-protein] reductase (n-C12:1) | H+ + NADPH + 3-oxo-cis-dodec-5-enoyl-[acyl-carrier protein] <=> NADP + (R)-3-hydroxy-cis-dodec-5-enoyl-[acyl-carrier protein] | cytosol | 1.1.1.100 | QQQ98173_1 | -
3-oxoacyl-[acyl-carrier-protein] reductase (n-C14:1) | H+ + NADPH + 3-oxo-cis-myristol-7-eoyl-[acyl-carrier protein] <=> NADP + (R)-3-hydroxy-cis-myristol-7-eoyl-[acyl-carrier protein] | cytosol | 1.1.1.100 | QQQ98173_1 | -
3-oxoacyl-[acyl-carrier-protein] reductase (n-C16:1) | H+ + NADPH + 3-oxo-cis-palm-9-eoyl-[acyl-carrier protein] <=> NADP + (R)-3-hydroxy-cis-palm-9-eoyl-[acyl-carrier protein] | cytosol | 1.1.1.100 | QQQ98173_1 | -
3-oxoacyl-[acyl-carrier-protein] reductase (n-C18:0) | H+ + NADPH + 3-Oxooctadecanoyl-[acyl-carrier protein] <=> NADP + R-3-Hydroxyoctadecanoyl-acyl-carrierprotein- | cytosol | 1.1.1.100 | QQQ98173_1 | -
3-oxoacyl-[acyl-carrier-protein] reductase (n-C18:1) | H+ + NADPH + 3-oxo-cis-vacc-11-enoyl-[acyl-carrier protein] <=> NADP + (R)-3-hydroxy-cis-vacc-11-enoyl-[acyl-carrier protein] | cytosol | 1.1.1.100 | QQQ98173_1 | -
fatty-acyl-ACP hydrolase | H2O + Decanoyl-ACP => H+ + ACP + Decanoate | cytosol | 3.1.2.14 | - | -
fatty-acyl-ACP hydrolase | H2O + Myristoyl-ACP => H+ + ACP + Myristic acid | cytosol | 3.1.2.14 | - | -
fatty-acyl-ACP hydrolase | H2O + Octanoyl-ACP => H+ + ACP + octanoate | cytosol | 3.1.2.14 | - | -
fatty-acyl-ACP hydrolase | H2O + Octadecanoyl-ACP => H+ + ACP + ocdca | cytosol | 3.1.2.14 | - | -
RXN-9548 | H2O + Stearoyl-[acyl-carrier protein] => H+ + ACP + ocdca | cytosol | 3.1.2.14 | - | -

Genes: QQQ98173_1, QQQ99480_1, QQR01172_1, QQQ98174_1, QQR04041_1, QQR00491_1